MapMan bin: Photosynthesis > photophosphorylation > cytochrome b6/f complex > assembly > CCS cytochrome f/c6 maturation system (system II) > assembly factor (Ccs5/CcdA)
Species: Lolium perenne
Database: MapMan bin assignment (PLAZA 5.0)
Identifier: 1.1.2.9.2.3
Parent bin: Photosynthesis > photophosphorylation > cytochrome b6/f complex > assembly > CCS cytochrome f/c6 maturation system (system II)

Genes assigned to this bin (1):
- V3.Lp_chr5_0G8044
